One subsystem of Gut microbiome atlas model msp_0423, a genome-scale metabolic model of unclassified Oscillibacter (metagenomic species pangenome msp_0423): 22 reactions.
The model file names no subsystems; reactions are grouped by the subsystem or pathway that their identifiers have in BiGG, VMH, KEGG or MetaCyc, so a group may be only a fragment of its pathway.

1. ATP:L-aspartate 4-phosphotransferase, EC 2.7.2.4
   ATP + L-Aspartate + H+ ⇌ ADP + 4-Phospho-L-aspartate  (cytosol)

2. L-Aspartate-4-semialdehyde:NADP+ oxidoreductase (phosphorylating), EC 1.2.1.11
   NADP + Phosphate + L-Aspartate4-semialdehyde ⇌ NADPH + 4-Phospho-L-aspartate  (cytosol)

3. L-O-Phosphoserine phosphohydrolase, EC 3.1.3.3
   H2O + phosphoserine → Phosphate + L-Serine + H+  (cytosol)

4. L-serine ammonia-lyase, EC 4.2.1.13, 4.3.1.15, 4.3.1.17, 4.3.1.19
   L-Serine → NH3 + Pyruvate  (cytosol)

5. 5,10-Methylenetetrahydrofolate:glycine hydroxymethyltransferase, EC 2.1.2.1
   H2O + Glycine + 5-10-Methylenetetrahydrofolate ⇌ L-Serine + Tetrahydrofolate  (cytosol)

6. L-Serine hydro-lyase (adding indoleglycerol-phosphate), EC 4.2.1.20
   L-Serine + Indoleglycerol phosphate → H2O + L-Tryptophan + Glyceraldehyde3-phosphate  (cytosol)

7. CDPdiacylglycerol:L-serine 3-O-phosphatidyltransferase, EC 2.7.8.8
   L-Serine + CDP-diacylglycerol → CMP + H+ + ps_BS  (cytosol)

8. Sarcosine:oxygen oxidoreductase (demethylating), EC 1.5.3.1
   H2O + O2 + Sarcosine → H2O2 + Glycine + Formaldehyde  (cytosol)

9. Glycine:2-oxoglutarate aminotransferase, EC 2.6.1.4
   2-Oxoglutarate + Glycine ⇌ L-Glutamate + Glyoxalate  (cytosol)

10. 3-Phosphoserine:2-oxoglutarate aminotransferase, EC 2.6.1.52
   2-Oxoglutarate + phosphoserine ⇌ L-Glutamate + 3-Phosphonooxypyruvate  (cytosol)

11. 3-Phospho-D-glycerate:NAD+ 2-oxidoreductase, EC 1.1.1.95
   NADH + H+ + 3-Phosphonooxypyruvate → NAD + 3-Phosphoglycerate  (cytosol)

12. L-Threonine acetaldehyde-lyase, EC 4.1.2.5
   Glycine + Acetaldehyde → L-Threonine  (cytosol)

13. L-threonine ammonia-lyase, EC 4.3.1.19
   L-Threonine → NH3 + 2-Oxobutyrate  (cytosol)

14. L-Cystathionine Lysteine-lyase (deaminating), EC 4.4.1.1
   H2O + Cystathionine ⇌ NH3 + L-Cysteine + 2-Oxobutyrate  (cytosol)

15. glycine:lipoylprotein oxidoreductase (decarboxylating and, EC 1.4.4.2
   Glycine + H+ + Lipoylprotein → CO2 + S-Aminomethyldihydrolipoylprotein  (cytosol)

16. D-Glycerate:NADP+ 2-oxidoreductase, EC 1.1.1.26, 1.1.1.29, 1.1.1.81
   NADH + H+ + Hydroxypyruvate → NAD + Glycerate  (cytosol)

17. D-Glycerate:NADP+ 2-oxidoreductase, EC 1.1.1.79, 1.1.1.81
   NADPH + H+ + Hydroxypyruvate → NADP + Glycerate  (cytosol)

18. L-Threonine:NAD+ oxidoreductase, EC 1.1.1.103
   NADH + H+ + L-2-Amino-acetoacetate → NAD + L-Threonine  (cytosol)

19. ATP:L-homoserine O-phosphotransferase, EC 2.7.1.39
   ATP + L-Homoserine → ADP + O-Phospho-L-homoserine  (cytosol)

20. O-Phospho-L-homoserine phospho-lyase (adding water), EC 4.2.3.1, 4.2.99.2
   H2O + O-Phospho-L-homoserine → Phosphate + H+ + L-Threonine  (cytosol)

21. L-Allothreonine acetaldehyde-lyase, EC 4.1.2.5
   L-Allothreonine → Glycine + Acetaldehyde  (cytosol)

22. dihydrolipoylprotein:NAD+ oxidoreductase, EC 1.8.1.4
   NAD + Dihydrolipolprotein ⇌ NADH + H+ + Lipoylprotein  (cytosol)

Subsystem: Glycine, serine and threonine metabolism